Carbohydrate metabolism > starch metabolism > biosynthesis > starch synthase activities > starch synthase (SSI)
Beta vulgaris, MapMan bin assignment (PLAZA 5.0)

Identifier: 3.2.2.4.1
Parent bin: Carbohydrate metabolism > starch metabolism > biosynthesis > starch synthase activities

Genes assigned to this bin (1):
- EL10Ac3g05274
